# agrn
Organism: Xenopus tropicalis

Receptors in cell-cell communication lists:
1. atp1a3: listed by ConnectomeDB2025; inferred from the human pair; PMID 16630822
2. dag1: listed by ConnectomeDB2025; inferred from the human pair; PMID 28581497
3. itgav: listed by ConnectomeDB2025; inferred from the human pair; PMID 9367446
4. itgb1: listed by ConnectomeDB2025; inferred from the human pair; PMID 9367446
5. lrp4: listed by ConnectomeDB2025; inferred from the human pair; PMID 18848351
6. musk: listed by ConnectomeDB2025; inferred from the human pair; PMID 8653787
7. ncam1: listed by ConnectomeDB2025; inferred from the human pair; PMID 8807193
8. ptprs: listed by ConnectomeDB2025; inferred from the human pair; PMID 11865065